Target: Pou2af3
Organism: Mus musculus (translated from human by orthology)
Evidence: text mining, prediction, high-throughput screens or automatic expansion of pathway diagrams; not curated as such by hand
Identifier: F8VPY8
Protein name: POU Class 2 homeobox-associating factor 3

Text-mined or predicted regulation:
Transcription factors without a cited paper, each regulates transcription of Pou2af3: Ctcf, Foxa1, Gata3, Hnf4a, Tfap2c, Tp53 [PAZAR, DoRothEA confidence D]